One subsystem of EMBL GEMs Terriglobus saanensis SP1PR4, a genome-scale metabolic model of Terriglobus saanensis SP1PR4: 19 reactions and 14 genes.
The model file names no subsystems; reactions are grouped by the subsystem or pathway that their identifiers have in BiGG, VMH, KEGG or MetaCyc, so a group may be only a fragment of its pathway.

1. Homoserine O trans acetylase, EC 2.3.1.31
   Acetyl-CoA + L-Homoserine <=> CoA + O Acetyl L homoserine  (cytosol)
   Genes: WP_013568184.1

2. O acetylhomoserine  thiol  lyase, EC 2.5.1.49
   Hydrogen sulfide + O Acetyl L homoserine => Acetate + H+ + L-Homocysteine  (cytosol)
   Genes: WP_013567936.1 or WP_013568959.1

3. Adenosylhomocysteinase, EC 3.3.1.1
   S-Adenosyl-L-homocysteine + H2O <=> Adenosine + L-Homocysteine  (cytosol)
   Genes: WP_013569548.1

4. Methionine synthase, EC 2.1.1.13
   5-Methyltetrahydrofolate + L-Homocysteine => H+ + L-Methionine + 5,6,7,8-Tetrahydrofolate  (cytosol)
   Genes: WP_013567932.1 or WP_013568626.1

5. Methionine adenosyltransferase, EC 2.5.1.6
   ATP + H2O + L-Methionine => S-Adenosyl-L-methionine + Phosphate + Diphosphate  (cytosol)
   Genes: WP_013569543.1

6. Cytosine 5 methyltransferase, EC 2.1.1.37
   S-Adenosyl-L-methionine + Cytosine <=> S-Adenosyl-L-homocysteine + H+ + 5-Methylcytosine  (cytosol)

7. Methionine g lyase, EC 4.4.1.11
   H2O + L-Methionine => 2-Oxobutanoate + Ammonium + Methanethiol  (cytosol)
   Genes: WP_013568959.1

8. Methionine oxidation (spontaneous)
   Hydrogen peroxide + L-Methionine => H2O + L-Methionine Sulfoxide  (cytosol)
   Genes: none (spontaneous)

9. L-methionine-S-oxide reductase, EC 1.8.4.14
   L-Methionine Sulfoxide + Reduced thioredoxin => H2O + L-Methionine + Oxidized thioredoxin  (cytosol)
   Genes: WP_013568003.1 or WP_013568004.1 or WP_041586397.1

10. Methionine oxidation 2 (spontaneous)
   Hydrogen peroxide + L-Methionine => H2O + L-methionine-R-sulfoxide  (cytosol)
   Genes: none (spontaneous)

11. L-methionine-R-sulfoxide reductase, EC 1.8.4.14
   L-methionine-R-sulfoxide + Reduced thioredoxin => H2O + L-Methionine + Oxidized thioredoxin  (cytosol)
   Genes: WP_013568003.1 or (WP_013567000.1 and WP_013569082.1) or (WP_013567000.1 and WP_013569256.1)

12. METS, EC 2.1.1.13
   5-Methyltetrahydrofolate + L-Homocysteine => L-Methionine + 5,6,7,8-Tetrahydrofolate  (cytosol)
   Genes: WP_013567932.1 or WP_013568626.1

13. Metb1, EC 2.5.1.48
   L-Cysteine + O Acetyl L homoserine => Acetate + L-Cystathionine + H+  (cytosol)
   Genes: WP_013568959.1

14. Cystathionine g lyase, EC 4.4.1.1
   L-Cystathionine + H2O => 2-Oxobutanoate + L-Cysteine + Ammonium  (cytosol)
   Genes: WP_013568959.1

15. O-succinylhomoserine lyase (L-cysteine), EC 2.5.1.48
   L-Cysteine + O-Succinyl-L-homoserine => L-Cystathionine + H+ + Succinate  (cytosol)
   Genes: WP_013568959.1

16. Cystathionine b-lyase, EC 4.4.1.8
   L-Cystathionine + H2O => L-Homocysteine + Ammonium + Pyruvate  (cytosol)
   Genes: WP_013567310.1 or WP_013568959.1

17. Homoserine O-succinyltransferase, EC 2.3.1.46
   L-Homoserine + Succinyl-CoA => CoA + O-Succinyl-L-homoserine  (cytosol)

18. O-succinylhomoserine lyase (H2S), EC 2.5.1.48
   Hydrogen sulfide + O-Succinyl-L-homoserine => H+ + L-Homocysteine + Succinate  (cytosol)
   Genes: WP_013568959.1

19. O succinylhomoserine lyase  elimination   reversible, EC 4.2.99.9
   H2O + O-Succinyl-L-homoserine => 2-Oxobutanoate + H+ + Ammonium + Succinate  (cytosol)
   Genes: WP_013568959.1

Genes: WP_013569548.1, WP_013567936.1, WP_013568959.1, WP_013567310.1, WP_013568184.1, WP_013569543.1, WP_013567932.1, WP_013568626.1, WP_013568003.1, WP_013568004.1, WP_041586397.1, WP_013567000.1, WP_013569082.1, WP_013569256.1

Subsystem: Methionine Metabolism